Protoheme biosynthesis in Cellulomonas fimi

Class: Porphyrin-containing compound metabolism. Proteins placed by automatic annotation (unreviewed entries).

Member: coproporphyrin ferrochelatase (EC 4.99.1.9). Genes: cpfC (HIR71_02685, A0A7Y0LW36)
  Fe-coproporphyrin III + 2 H(+) = coproporphyrin III + Fe(2+) [RHEA:49572]
